Hydrogen sulfide biosynthesis in Aaosphaeria arxii CBS 175.79

Class: Sulfur metabolism. Proteins placed by automatic annotation (unreviewed entries).

Sub-pathway: sulfite from sulfate
Step 1 of 3: sulfate adenylyltransferase (EC 2.7.7.4); adenylyl-sulfate kinase (EC 2.7.1.25). Genes: MET3 (BU24DRAFT_417220, A0A6A5Y9A3)
  sulfate + ATP + H(+) = adenosine 5'-phosphosulfate + diphosphate [RHEA:18133]
  adenosine 5'-phosphosulfate + ATP = 3'-phosphoadenylyl sulfate + ADP + H(+) [RHEA:24152]
Step 2 of 3: adenylyl-sulfate kinase (EC 2.7.1.25). Genes: BU24DRAFT_418330 (A0A6A5Y0I8)
  adenosine 5'-phosphosulfate + ATP = 3'-phosphoadenylyl sulfate + ADP + H(+) [RHEA:24152]
